Cell cycle organisation > cytokinesis > cell-plate formation > protein kinase (alpha-AURORA/AUR)
Zostera marina, MapMan bin assignment (PLAZA 5.0)

Identifier: 13.4.2.1
Parent bin: Cell cycle organisation > cytokinesis > cell-plate formation

Genes assigned to this bin (1):
- Zosma01g07440
